7,8-dihydroneopterin triphosphate biosynthesis in Atlantibacter hermannii NBRC 105704

Class: Cofactor biosynthesis. Proteins placed by automatic annotation (unreviewed entries).

Sub-pathway: 7,8-dihydroneopterin triphosphate from GTP
Step 1 of 1: GTP cyclohydrolase I (EC 3.5.4.16). Genes: folE (EH105704_01_06010, H5UXG0)
  GTP + H2O = 7,8-dihydroneopterin 3'-triphosphate + formate + H(+) [RHEA:17473]
